One subsystem of EMBL GEMs Kitasatospora setae KM 6054, a genome-scale metabolic model of Kitasatospora setae KM 6054: 3 reactions and 5 genes.
The model file names no subsystems; reactions are grouped by the subsystem or pathway that their identifiers have in BiGG, VMH, KEGG or MetaCyc, so a group may be only a fragment of its pathway.

- Glycolate + O2 => Glyoxylate + Hydrogen peroxide in the cytosol. Glycolate oxidase (EC 1.1.3.15), encoded by WP_014133517.1 or WP_014136859.1.
- Glyoxylate + H2O + NAD+ => 2 H+ + NADH + Oxalate in the cytosol. Glyoxylate oxidase, encoded by WP_014135181.1 or WP_014136133.1.
- Glycine + H2O + O2 => Glyoxylate + Hydrogen peroxide + Ammonium in the cytosol. Glycine oxidase (EC 1.4.3.19, 1.4.3.3), encoded by WP_014139730.1.

Genes: WP_014135181.1, WP_014136133.1, WP_014133517.1, WP_014136859.1, WP_014139730.1

Subsystem: Glyoxylate and dicarboxylate metabolism